Pathway: Phototransduction - fly - Hemitrygon akajei (red stingray)
KEGG pathway haka04745
Organism: Hemitrygon akajei (red stingray) (Eukaryotes > Animals > other Vertebrates > Cartilaginous fishes)
Derived from the reference map by orthology, which does not show that the pathway is active here.
Class: Organismal Systems > Sensory system

[Interactions and regulation (reference wiring, genes placed by orthology)]
* calm1a group (calm1a, calm2b, 140718582 [CALM], 140718631 [CALM]) binds myo3b/myo3a.
* 140735530 [GNG13] activates plcb4a group (plcb4a, plcb1, 140717682 [PLCB], 140725227 [PLCB]).
* plcb4a group activates Diacylglycerol and D-myo-Inositol 1,4,5-trisphosphate.
* Diacylglycerol activates 140714804 [PRKCA].
* 140714804 [PRKCA] activates 140726919 [TRPC4] by phosphorylation.
* D-myo-Inositol 1,4,5-trisphosphate activates itpr1b.
* Arachidonate activates 140726919 [TRPC4].
* Calcium cation activates 140714804 [PRKCA].
* Calcium cation binds calm1a group.
* Calcium cation acts indirectly on 140726919 [TRPC4].

[Genes]
* grk3 (140738448): beta-adrenergic-receptor kinase [K00910; EC 2.7.11.15]
* 140718582: calmodulin [K02183]
* 140718631: calmodulin [K02183]
* calm1a (140724785): calmodulin [K02183]
* calm2b (140730349): calmodulin [K02183]
* 140714804: classical protein kinase C alpha type [K02677; EC 2.7.11.13]
* 140738067: calcium/calmodulin-dependent protein kinase type II subunit delta isoform X1 [K04515; EC 2.7.11.17]
* 140735530: guanine nucleotide-binding protein G(I)/G(S)/G(O) subunit gamma-13 [K04547]
* itpr1b (140741909): inositol 1,4,5-triphosphate receptor type 1 [K04958]
* 140726919: transient receptor potential cation channel subfamily C member 4 [K04967]
* 140717682: phosphatidylinositol phospholipase C, beta [K05858; EC 3.1.4.11]
* 140725227: phosphatidylinositol phospholipase C, beta [K05858; EC 3.1.4.11]
* plcb4a (140730614): phosphatidylinositol phospholipase C, beta [K05858; EC 3.1.4.11]
* plcb1 (140730616): phosphatidylinositol phospholipase C, beta [K05858; EC 3.1.4.11]
* myo3b (140728487): myosin III [K08834; EC 2.7.11.1]
* myo3a (140732540): myosin III [K08834; EC 2.7.11.1]
* dagla (140729529): sn1-specific diacylglycerol lipase [K13806; EC 3.1.1.116]
* daglb (140735277): sn1-specific diacylglycerol lipase [K13806; EC 3.1.1.116]
* ppef1 (140727336): serine/threonine-protein phosphatase with EF-hands [K13807; EC 3.1.3.16]
* ppef2a (140738055): serine/threonine-protein phosphatase with EF-hands [K13807; EC 3.1.3.16]
